jasmonic acid biosynthesis

Organism: Zea mays CML52
Source: MaizeGDB_E2P2_CML52 E2P2 pathway table (computationally predicted pathway/genome database)

Steps:
1. dioxygen + α-linolenate => 13(S)-HPOTE (EC 1.13.11.12; RXN-1321)
   enzyme: linoleate 13S-lipoxygenase, encoded by Zm00019ab006530, Zm00019ab034580, Zm00019ab065880, Zm00019ab079210, Zm00019ab196240, Zm00019ab226270, Zm00019ab409910
2. 13(S)-HPOTE => H2O + (9Z,13S,15Z)-12,13-epoxyoctadeca-9,11,15-trienoate (EC 4.2.1.92; RXN1F-19)
   enzyme: hydroperoxide dehydratase, encoded by Zm00019ab009950, Zm00019ab057160, Zm00019ab195340, Zm00019ab204040, Zm00019ab385880
3. (9Z,13S,15Z)-12,13-epoxyoctadeca-9,11,15-trienoate => 12-oxo-cis-10,15-phytodienoate (EC 5.3.99.6; ALLENE-OXIDE-CYCLASE-RXN)
   enzyme: allene-oxide cyclase, encoded by Zm00019ab020490, Zm00019ab379870
4. H+ + NADPH + 12-oxo-cis-10,15-phytodienoate => NADP+ + 3-oxo-2-(cis-2'-pentenyl)-cyclopentane-1-octanoate (EC 1.3.1.42; 12-OXOPHYTODIENOATE-REDUCTASE-RXN)
   enzyme: 12-oxophytodienoate reductase, encoded by Zm00019ab039350, Zm00019ab079590, Zm00019ab126630, Zm00019ab167170, Zm00019ab268430, Zm00019ab343730, Zm00019ab360250, Zm00019ab360270, Zm00019ab434130, Zm00019ab434150
5. 3-oxo-2-(cis-2'-pentenyl)-cyclopentane-1-octanoate + coenzyme A + ATP => 3-oxo-2-(cis-2'-pentenyl)-cyclopentane-1-octanoyl-CoA + AMP + diphosphate (EC 6.2.1; RXN-10695)
   no enzyme is linked to this step in the database
6. 3-oxo-2-(cis-2'-pentenyl)-cyclopentane-1-octanoyl-CoA + dioxygen => 3-oxo-2-(cis-2'-pentenyl)-cyclopentane-1-(E-octa-2-enoyl)-CoA + hydrogen peroxide (EC 1.3.3.6; RXN-10696)
   enzyme: acyl-CoA oxidase, encoded by Zm00019ab017050, Zm00019ab080840, Zm00019ab119660, Zm00019ab139890, Zm00019ab157660, Zm00019ab160340, Zm00019ab235480, Zm00019ab249370, Zm00019ab363670, Zm00019ab366890, Zm00019ab421250
7. 3-oxo-2-(cis-2'-pentenyl)-cyclopentane-1-(E-octa-2-enoyl)-CoA + H2O => 3-oxo-2-(cis-2'-pentenyl)-cyclopentane-1-(3R-hydroxyoctanoyl)-CoA (EC 4.2.1.17; RXN-10697)
   enzyme: enoyl-CoA hydratase, encoded by Zm00019ab022800, Zm00019ab112620, Zm00019ab112690, Zm00019ab112700, Zm00019ab112710, Zm00019ab193540, Zm00019ab227250, Zm00019ab227260, Zm00019ab235390, Zm00019ab235400, Zm00019ab273940, Zm00019ab306600, Zm00019ab328490
8. NAD+ + 3-oxo-2-(cis-2'-pentenyl)-cyclopentane-1-(3R-hydroxyoctanoyl)-CoA => NADH + H+ + 3-oxo-2-(cis-2'-pentenyl)-cyclopentane-1-(3-oxooctanoyl)-CoA (EC 1.1.1.35; RXN-10698)
   enzyme: 3-hydroxyacyl-CoA dehydrogenase, encoded by Zm00019ab193540, Zm00019ab227250, Zm00019ab227260, Zm00019ab273940, Zm00019ab328490, Zm00019ab357100
9. 3-oxo-2-(cis-2'-pentenyl)-cyclopentane-1-(3-oxooctanoyl)-CoA + coenzyme A => 3-oxo-2-(cis-2'-pentenyl)-cyclopentane-1-hexanoyl-CoA + acetyl-CoA (EC 2.3.1.16; RXN-10699)
   enzyme: acetyl-CoA C-acyltransferase, encoded by Zm00019ab212160, Zm00019ab218030, Zm00019ab248520
10. 3-oxo-2-(cis-2'-pentenyl)-cyclopentane-1-hexanoyl-CoA + dioxygen => 3-oxo-2-(cis-2'-pentenyl)-cyclopentane-1-(E-hexa-2-enoyl)-CoA + hydrogen peroxide (EC 1.3.3.6; RXN-10706)
   no enzyme is linked to this step in the database
11. 3-oxo-2-(cis-2'-pentenyl)-cyclopentane-1-(E-hexa-2-enoyl)-CoA + H2O => 3-oxo-2-(cis-2'-pentenyl)-cyclopentane-1-(3R-hydroxyhexanoyl)-CoA (EC 4.2.1.17; RXN-10704)
   no enzyme is linked to this step in the database
12. NAD+ + 3-oxo-2-(cis-2'-pentenyl)-cyclopentane-1-(3R-hydroxyhexanoyl)-CoA => NADH + H+ + 3-oxo-2-(cis-2'-pentenyl)-cyclopentane-1-(3-oxohexanoyl)-CoA (EC 1.1.1.35; RXN-10702)
   no enzyme is linked to this step in the database
13. 3-oxo-2-(cis-2'-pentenyl)-cyclopentane-1-(3-oxohexanoyl)-CoA + coenzyme A => 3-oxo-2-(cis-2'-pentenyl)-cyclopentane-1-butanoyl-CoA + acetyl-CoA (EC 2.3.1.16; RXN-10700)
   no enzyme is linked to this step in the database
14. 3-oxo-2-(cis-2'-pentenyl)-cyclopentane-1-butanoyl-CoA + dioxygen => 3-oxo-2-(cis-2'-pentenyl)-cyclopentane-1-(E-buta-2-enoyl)-CoA + hydrogen peroxide (EC 1.3.3.6; RXN-10707)
   no enzyme is linked to this step in the database
15. 3-oxo-2-(cis-2'-pentenyl)-cyclopentane-1-(E-buta-2-enoyl)-CoA + H2O => 3-oxo-2-(cis-2'-pentenyl)-cyclopentane-1-(3R-hydroxybutanoyl)-CoA (EC 4.2.1.17; RXN-10705)
   no enzyme is linked to this step in the database
16. NAD+ + 3-oxo-2-(cis-2'-pentenyl)-cyclopentane-1-(3R-hydroxybutanoyl)-CoA => NADH + H+ + 3-oxo-2-(cis-2'-pentenyl)-cyclopentane-1-(3-oxobutanoyl)-CoA (EC 1.1.1.35; RXN-10703)
   no enzyme is linked to this step in the database
17. 3-oxo-2-(cis-2'-pentenyl)-cyclopentane-1-(3-oxobutanoyl)-CoA + coenzyme A => (+)-7-epi-jasmonoyl-CoA + acetyl-CoA (EC 2.3.1.16; RXN-10701)
   no enzyme is linked to this step in the database
18. (+)-7-epi-jasmonoyl-CoA + H2O => H+ + (+)-7-epi-jasmonate + coenzyme A (EC 3.1.2.20; RXN-10708)
   enzyme: acyl-CoA hydrolase, encoded by Zm00019ab024300, Zm00019ab035860, Zm00019ab079950, Zm00019ab100020, Zm00019ab154450, Zm00019ab294480, Zm00019ab327310, Zm00019ab409280, Zm00019ab415510, Zm00019ab420910
19. (+)-7-epi-jasmonate <=> (-)-jasmonate (RXN-745; spontaneous)

Genes (62): Zm00019ab006530, Zm00019ab034580, Zm00019ab065880, Zm00019ab079210, Zm00019ab196240, Zm00019ab226270, Zm00019ab409910, Zm00019ab009950, Zm00019ab057160, Zm00019ab195340, Zm00019ab204040, Zm00019ab385880, Zm00019ab020490, Zm00019ab379870, Zm00019ab039350, Zm00019ab079590, Zm00019ab126630, Zm00019ab167170, Zm00019ab268430, Zm00019ab343730, Zm00019ab360250, Zm00019ab360270, Zm00019ab434130, Zm00019ab434150, Zm00019ab017050, Zm00019ab080840, Zm00019ab119660, Zm00019ab139890, Zm00019ab157660, Zm00019ab160340, Zm00019ab235480, Zm00019ab249370, Zm00019ab363670, Zm00019ab366890, Zm00019ab421250, Zm00019ab022800, Zm00019ab112620, Zm00019ab112690, Zm00019ab112700, Zm00019ab112710, Zm00019ab193540, Zm00019ab227250, Zm00019ab227260, Zm00019ab235390, Zm00019ab235400, Zm00019ab273940, Zm00019ab306600, Zm00019ab328490, Zm00019ab357100, Zm00019ab212160, Zm00019ab218030, Zm00019ab248520, Zm00019ab024300, Zm00019ab035860, Zm00019ab079950, Zm00019ab100020, Zm00019ab154450, Zm00019ab294480, Zm00019ab327310, Zm00019ab409280, Zm00019ab415510, Zm00019ab420910

Identifier: PWY-735
Synonyms: jasmonate biosynthesis
Pathway class: Jasmonate Biosynthesis; Fatty Acid Derivative Biosynthesis
Evidence in the reference record: computational

Summary (from the reference record of this pathway):
Jasmonic acid (JA), its cyclic precursors and derivatives are collectively referred to as jasmonates (JAs). Jasmonates are important intracellular regulators mediating diverse developmental processes, such as seed germination, flower and fruit development, leaf abscission, and senescence [PMID 11607536]. In addition, jasmonates induce plant defense responses against a group of pathogens [PMID 10066616] and mechanical or herbivorous insect-driven wounding [PMID 1594598]. JA biosynthesis starts with the conversion of linolenate to 12-oxo-phytodienoate (OPDA) in the chloroplast, by sequential actions of lipoxygenase (LOX), allene oxide synthase (AOS) and allene oxide cyclase (AOC). OPDA once formed in the chloroplast needs to be transported into the peroxisome where it is reduced by OPDA reductase to give rise to 3-oxo-2(cis-2'-pentenyl)-cyclopentane-1-octanoate (OPC8). OPC8, in its CoA form, is converted to JA by shortening six carbons from the octanoate side chain via three cycles of beta oxidation. The final steps of JA synthesis is catalyzed by three core enzymes of the beta-oxidation cycle, acyl-CoA oxidase (ACX), multifunctional protein containing 2-trans-enoyl-CoA hydratase and 3-hydroxyacyl-CoA dehydrogenase activities, and 3-ketoacyl-CoA thiolase (KAT). JA biosynthesis is regulated at the transcriptional level. Strong correlation of gene expression of the Arabidopsis OPR3 (At2g06050) with 13-LOX (At1g72520, At1g17420), AOC (At3g25780), AOS (At5g42650) and OPCL1 (At1g20510) was reported in [PMID 16963437].
